EMBL GEMs Spirochaeta africana DSM 8902: Purine and Pyrimidine Biosynthesis
Organism: Spirochaeta africana DSM 8902
22 reactions and 23 genes.
The model file names no subsystems; reactions are grouped by the subsystem or pathway that their identifiers have in BiGG, VMH, KEGG or MetaCyc, so a group may be only a fragment of its pathway.

reaction | equation | compartment | EC | gene rule | PMID
ASPCT: Aspartate carbamoyltransferase | L-Aspartate + Carbamoyl phosphate → N-Carbamoyl-L-aspartate + H+ + Phosphate | cytosol | 2.1.3.2 | WP_014455951.1 | -
DHORTS: Dihydroorotase | (S)-Dihydroorotate + H2O ⇌ N-Carbamoyl-L-aspartate + H+ | cytosol | 3.5.2.3 | WP_014456765.1 | -
CTPS2: CTP synthase (glutamine) | ATP + L-Glutamine + H2O + UTP → ADP + CTP + L-Glutamate + 2 H+ + Phosphate | cytosol | 6.3.4.2 | WP_014456683.1 | -
DHORD5: Dihydroorotic acid (menaquinone-8) | (S)-Dihydroorotate + Menaquinone 8 → Menaquinol 8 + Orotate | cytosol | - | WP_014455404.1 and WP_014455405.1 | -
ORPT: Orotate phosphoribosyltransferase | Orotidine 5'-phosphate + Diphosphate ⇌ Orotate + 5-Phospho-alpha-D-ribose 1-diphosphate | cytosol | 2.4.2.10 | WP_014456579.1 | -
GLUPRT: Glutamine phosphoribosyldiphosphate amidotransferase | L-Glutamine + H2O + 5-Phospho-alpha-D-ribose 1-diphosphate → L-Glutamate + Diphosphate + 5-Phospho-beta-D-ribosylamine | cytosol | 2.4.2.14 | WP_014455987.1 | -
PRAGSr: Phosphoribosylglycinamide synthase | ATP + Glycine + 5-Phospho-beta-D-ribosylamine ⇌ ADP + N1-(5-Phospho-D-ribosyl)glycinamide + H+ + Phosphate | cytosol | 6.3.4.13 | WP_014455990.1 | -
GARFT: Phosphoribosylglycinamide formyltransferase | 10-Formyltetrahydrofolate + N1-(5-Phospho-D-ribosyl)glycinamide ⇌ N2-Formyl-N1-(5-phospho-D-ribosyl)glycinamide + H+ + 5,6,7,8-Tetrahydrofolate | cytosol | 2.1.2.2 | WP_014455989.1 | -
PRFGS: Phosphoribosylformylglycinamidine synthase | ATP + N2-Formyl-N1-(5-phospho-D-ribosyl)glycinamide + L-Glutamine + H2O → ADP + 2-(Formamido)-N1-(5-phospho-D-ribosyl)acetamidine + L-Glutamate + H+ + Phosphate | cytosol | 6.3.5.3 | WP_014454195.1 and WP_014454196.1 | -
PRAIS: Phosphoribosylaminoimidazole synthase | ATP + 2-(Formamido)-N1-(5-phospho-D-ribosyl)acetamidine → ADP + 5-amino-1-(5-phospho-D-ribosyl)imidazole + 2 H+ + Phosphate | cytosol | 6.3.3.1 | WP_014455988.1 | -
AICART: Phosphoribosylaminoimidazolecarboxamide formyltransferase | 10-Formyltetrahydrofolate + 5-Amino-1-(5-Phospho-D-ribosyl)imidazole-4-carboxamide ⇌ 5-Formamido-1-(5-phospho-D-ribosyl)imidazole-4-carboxamide + 5,6,7,8-Tetrahydrofolate | cytosol | 2.1.2.3 | WP_014455657.1 or WP_014455658.1 | -
IMPC: IMP cyclohydrolase | H2O + IMP ⇌ 5-Formamido-1-(5-phospho-D-ribosyl)imidazole-4-carboxamide | cytosol | 3.5.4.10 | WP_014455657.1 or WP_014455658.1 | -
GART: GAR transformylase-T | ATP + Formate + N1-(5-Phospho-D-ribosyl)glycinamide → ADP + N2-Formyl-N1-(5-phospho-D-ribosyl)glycinamide + H+ + Phosphate | cytosol | 2.1.2.- | WP_014455715.1 | -
OMPDC: Orotidine-5'-phosphate decarboxylase | H+ + Orotidine 5'-phosphate → CO2 + UMP | cytosol | 4.1.1.23 | WP_014456579.1 | -
PRASCSi: Phosphoribosylaminoimidazolesuccinocarboxamide synthase | 5-amino-1-(5-phospho-D-ribosyl)imidazole-4-carboxylate + L-Aspartate + ATP → (S)-2-[5-Amino-1-(5-phospho-D-ribosyl)imidazole-4-carboxamido]succinate + ADP + H+ + Phosphate | cytosol | 6.3.2.6 | WP_014454560.1 or WP_014455167.1 | -
ADSL2r: Adenylosuccinate lyase | (S)-2-[5-Amino-1-(5-phospho-D-ribosyl)imidazole-4-carboxamido]succinate ⇌ 5-Amino-1-(5-Phospho-D-ribosyl)imidazole-4-carboxamide + Fumarate | cytosol | 4.3.2.2 | WP_014455652.1 | -
ADSL1r: Adenylsuccinate lyase | N6-(1,2-Dicarboxyethyl)-AMP ⇌ AMP + Fumarate | cytosol | 4.3.2.2 | WP_014455652.1 | -
ADSS: Adenylosuccinate synthase | L-Aspartate + GTP + IMP → N6-(1,2-Dicarboxyethyl)-AMP + GDP + 2 H+ + Phosphate | cytosol | 6.3.4.4 | WP_014455650.1 | -
GMPR: GMP reductase | GMP + 2 H+ + NADPH → IMP + NADP+ + Ammonium | cytosol | 1.7.1.7 | WP_014456196.1 | -
IMPD: IMP dehydrogenase | H2O + IMP + NAD+ → H+ + NADH + Xanthosine 5'-phosphate | cytosol | 1.1.1.205 | WP_014455651.1 | -
GMPS: GMP synthase | ATP + Ammonium + Xanthosine 5'-phosphate → AMP + GMP + 2 H+ + Diphosphate | cytosol | 6.3.5.2 | WP_014455649.1 or WP_014456314.1 | -
GMPS2: GMP synthase | ATP + L-Glutamine + H2O + Xanthosine 5'-phosphate → AMP + L-Glutamate + GMP + 2 H+ + Diphosphate | cytosol | 6.3.5.2 | WP_014455649.1 or WP_014456314.1 | -